Organism: Kineothrix alysoides. Proteins placed by automatic annotation (unreviewed entries).

Sub-pathway: spermidine from putrescine
Step 1 of 1: spermidine synthase (EC 2.5.1.16). Genes: speE (EDD76_11870, A0A4R1QM80)
  S-adenosyl 3-(methylsulfanyl)propylamine + putrescine = S-methyl-5'-thioadenosine + spermidine + H(+) [RHEA:12721]

Pathway: spermidine biosynthesis (amine and polyamine biosynthesis) in Kineothrix alysoides.
